A KEGG organism pathway
Organism: Pedobacter cryoconitis (Prokaryotes > Bacteria > Bacteroidota > Pedobacter)
The steps and any description are KEGG's general ones. This genome's genes are matched to them by orthology.

## Genes
  AY601_4396: Transferase hexapeptide repeat containing protein [K03818; EC 2.3.1.-]
  AY601_4421: Glycosyl transferase family 4 [K02851; EC 2.7.8.33, 2.7.8.35]
  AY601_0214: Putative transmembrane glycosyltransferase [K11936; EC 2.4.1.-]
  AY601_3060: Glycosyl transferase family 2 [K11936; EC 2.4.1.-]
  AY601_2387: Serine O-acetyltransferase [K00640; EC 2.3.1.30]

This pathway is Exopolysaccharide biosynthesis - Pedobacter cryoconitis.
KEGG pathway pcm00543
Class: Metabolism > Glycan biosynthesis and metabolism

Extracellular polysaccharides or exopolysaccharides (EPS) are diverse macromolecules synthesized by microorganisms and secreted into the surrounding environment. Major parts of biofilms for bacterial communities are formed by exopolysaccharides, such as colonic acid, alginate, Psl polysaccharide, poly-N-acetyl-glucosamine and vibrio polysaccharide. Other examples of EPSs include amylovoran and stewartan in plant-pathogenic bacteria, as well as industrially used xanthan.
